Pathway: Fatty acid degradation - Geosporobacter ferrireducens
KEGG pathway gfe00071
Organism: Geosporobacter ferrireducens (Prokaryotes > Bacteria > Clostridia > Geosporobacter)
The steps and any description are KEGG's general ones. This genome's genes are matched to them by orthology.
Class: Metabolism > Lipid metabolism

Reactions:
  (S)-3-Hydroxyhexadecanoyl-CoA <=> 3-Oxopalmitoyl-CoA. (S)-3-Hydroxyhexadecanoyl-CoA + NAD+ <=> 3-Oxopalmitoyl-CoA + NADH + H+ (R04737, EC 1.1.1.35). Catalysed by 3-hydroxyacyl-CoA dehydrogenase: Gferi_18170.
  3-Oxopalmitoyl-CoA <=> Tetradecanoyl-CoA + Acetyl-CoA. Tetradecanoyl-CoA + Acetyl-CoA <=> CoA + 3-Oxopalmitoyl-CoA (R03991, EC 2.3.1.16). Catalysed by acetyl-CoA acyltransferase: Gferi_18175.
  (S)-3-Hydroxytetradecanoyl-CoA <=> 3-Oxotetradecanoyl-CoA. (S)-3-Hydroxytetradecanoyl-CoA + NAD+ <=> 3-Oxotetradecanoyl-CoA + NADH (R04739, EC 1.1.1.35). Catalysed by 3-hydroxyacyl-CoA dehydrogenase: Gferi_18170.
  3-Oxotetradecanoyl-CoA <=> Lauroyl-CoA + Acetyl-CoA. Lauroyl-CoA + Acetyl-CoA <=> CoA + 3-Oxotetradecanoyl-CoA (R03858, EC 2.3.1.16). Catalysed by acetyl-CoA acyltransferase: Gferi_18175.
  (S)-3-Hydroxydodecanoyl-CoA <=> 3-Oxododecanoyl-CoA. (S)-3-Hydroxydodecanoyl-CoA + NAD+ <=> 3-Oxododecanoyl-CoA + NADH + H+ (R04741, EC 1.1.1.35). Catalysed by 3-hydroxyacyl-CoA dehydrogenase: Gferi_18170.
  3-Oxododecanoyl-CoA <=> Decanoyl-CoA + Acetyl-CoA. Decanoyl-CoA + Acetyl-CoA <=> CoA + 3-Oxododecanoyl-CoA (R04742, EC 2.3.1.16). Catalysed by acetyl-CoA acyltransferase: Gferi_18175.
  (S)-Hydroxydecanoyl-CoA <=> 3-Oxodecanoyl-CoA. (S)-Hydroxydecanoyl-CoA + NAD+ <=> 3-Oxodecanoyl-CoA + NADH + H+ (R04743, EC 1.1.1.35). Catalysed by 3-hydroxyacyl-CoA dehydrogenase: Gferi_18170.
  3-Oxodecanoyl-CoA <=> Octanoyl-CoA + Acetyl-CoA. Octanoyl-CoA + Acetyl-CoA <=> CoA + 3-Oxodecanoyl-CoA (R03778, EC 2.3.1.16). Catalysed by acetyl-CoA acyltransferase: Gferi_18175.
  (S)-3-Hydroxyoctanoyl-CoA <=> 3-Oxooctanoyl-CoA. (S)-3-Hydroxyoctanoyl-CoA + NAD+ <=> 3-Oxooctanoyl-CoA + NADH + H+ (R04745, EC 1.1.1.35). Catalysed by 3-hydroxyacyl-CoA dehydrogenase: Gferi_18170.
  3-Oxooctanoyl-CoA <=> Hexanoyl-CoA + Acetyl-CoA. Hexanoyl-CoA + Acetyl-CoA <=> CoA + 3-Oxooctanoyl-CoA (R04747, EC 2.3.1.16). Catalysed by acetyl-CoA acyltransferase: Gferi_18175.
  Hexanoyl-CoA => trans-Hex-2-enoyl-CoA. Hexanoyl-CoA + FAD <=> trans-Hex-2-enoyl-CoA + FADH2 (R04751, EC 1.3.8.1). Catalysed by butyryl-CoA dehydrogenase: Gferi_10530.
  (S)-Hydroxyhexanoyl-CoA <=> 3-Oxohexanoyl-CoA. (S)-Hydroxyhexanoyl-CoA + NAD+ <=> 3-Oxohexanoyl-CoA + NADH + H+ (R04748, EC 1.1.1.35). Catalysed by 3-hydroxyacyl-CoA dehydrogenase: Gferi_18170.
  3-Oxohexanoyl-CoA <=> Butanoyl-CoA + Acetyl-CoA. Acetyl-CoA + Butanoyl-CoA <=> CoA + 3-Oxohexanoyl-CoA (R01177, EC 2.3.1.16, 2.3.1.9). Catalysed by acetyl-CoA C-acetyltransferase: Gferi_08250, Gferi_10190, Gferi_11155, Gferi_11720; acetyl-CoA acyltransferase: Gferi_18175.
  Butanoyl-CoA => Crotonoyl-CoA. Butanoyl-CoA + FAD <=> FADH2 + Crotonoyl-CoA (R01175, EC 1.3.8.1). Catalysed by butyryl-CoA dehydrogenase: Gferi_10530.
  (S)-3-Hydroxybutanoyl-CoA <=> Acetoacetyl-CoA. (S)-3-Hydroxybutanoyl-CoA + NAD+ <=> Acetoacetyl-CoA + NADH + H+ (R01975, EC 1.1.1.35). Catalysed by 3-hydroxyacyl-CoA dehydrogenase: Gferi_18170.
  Acetoacetyl-CoA <=> Acetyl-CoA. 2 Acetyl-CoA <=> CoA + Acetoacetyl-CoA (R00238, EC 2.3.1.16, 2.3.1.9). Catalysed by acetyl-CoA C-acetyltransferase: Gferi_08250, Gferi_10190, Gferi_11155, Gferi_11720; acetyl-CoA acyltransferase: Gferi_18175.
  Primary alcohol <=> Aldehyde. Primary alcohol + NAD+ <=> Aldehyde + NADH + H+ (R00623, EC 1.1.1.1). Catalysed by alcohol dehydrogenase: Gferi_14840.
  Aldehyde <=> Fatty acid. Aldehyde + NAD+ + H2O <=> Fatty acid + NADH + H+ (R00631, EC 1.2.1.3). Catalysed by aldehyde dehydrogenase (NAD+): Gferi_21445.

Compounds on the reference map, across all species:
CoA; Acetyl-CoA; Aldehyde; Butanoyl-CoA; Palmitoyl-CoA; Fatty acid; Primary alcohol; Acyl-carrier protein; Hexadecanoic acid; Acetoacetyl-CoA; Reduced rubredoxin; Oxidized rubredoxin; Glutarate; Hexadecanal; Glutaryl-CoA; Long-chain fatty acid; 1-Hexadecanol; Crotonoyl-CoA; (S)-3-Hydroxybutanoyl-CoA; Alkane; Lauroyl-CoA; Octanoyl-CoA; Tetradecanoyl-CoA; L-Palmitoylcarnitine; 2-trans-Dodecenoyl-CoA; omega-Hydroxy fatty acid; (R)-3-Hydroxybutanoyl-CoA; alpha-Hydroxy fatty acid; (S)-3-Hydroxyhexadecanoyl-CoA; 3-Oxopalmitoyl-CoA; (S)-3-Hydroxytetradecanoyl-CoA; 3-Oxotetradecanoyl-CoA; (S)-3-Hydroxydodecanoyl-CoA; 3-Oxododecanoyl-CoA; (S)-Hydroxydecanoyl-CoA; 3-Oxodecanoyl-CoA; (S)-3-Hydroxyoctanoyl-CoA; 3-Oxooctanoyl-CoA; (S)-Hydroxyhexanoyl-CoA; 3-Oxohexanoyl-CoA; Hexanoyl-CoA; trans-Hex-2-enoyl-CoA; trans-Hexadec-2-enoyl-CoA; trans-Tetradec-2-enoyl-CoA; Decanoyl-CoA; trans-Dec-2-enoyl-CoA; trans-Oct-2-enoyl-CoA; trans,cis-Lauro-2,6-dienoyl-CoA; cis,cis-3,6-Dodecadienoyl-CoA; Long-chain acyl-[acyl-carrier protein]

Related pathways:
  Citrate cycle (TCA cycle); Fatty acid biosynthesis; Glycerolipid metabolism; Glyoxylate and dicarboxylate metabolism; Butanoate metabolism
